# Vesicle trafficking > endocytic trafficking > endocytic recycling > regulatory protein (EHD)

Organism: Triticum turgidum
Source: MapMan bin assignment (PLAZA 5.0)

Genes assigned to this bin (5):
TRITD2Bv1G249670, TRITD7Bv1G185260, TRITD6Av1G043950, TRITD6Bv1G056280, TRITD2Av1G282790

Identifier: 22.4.4.1
Parent bin: Vesicle trafficking > endocytic trafficking > endocytic recycling
